Taurine and hypotaurine metabolism - Acidovorax carolinensis NA2
KEGG pathway acid00430
Organism: Acidovorax carolinensis NA2 (Prokaryotes > Bacteria > Betaproteobacteria > Acidovorax)
Projected from a reference pathway through KEGG orthologs, so not all of it need apply to this organism.
Class: Metabolism > Metabolism of other amino acids

## Phosphate acetyltransferase-acetate kinase pathway, acetyl-CoA => acetate (module M00579, complete in this genome)
1) Acetyl-CoA <=> Acetyl phosphate. Acetyl-CoA + Orthophosphate <=> CoA + Acetyl phosphate (R00230, EC 2.3.1.8). Catalysed by phosphate acetyltransferase: CBP33_17395.
2) Acetyl phosphate <=> Acetate. ATP + Acetate <=> ADP + Acetyl phosphate (R00315, EC 2.7.2.1). Catalysed by acetate kinase: CBP33_07210, CBP33_17400.

## Further reactions
  Taurine => 5-L-Glutamyl-taurine. (5-L-Glutamyl)-peptide + Taurine <=> Peptide + 5-L-Glutamyl-taurine (R01687, EC 2.3.2.2). Catalysed by gamma-glutamyltranspeptidase / glutathione hydrolase: CBP33_12895, CBP33_16320.

## Modules complete in this genome
  Phosphate acetyltransferase-acetate kinase pathway, acetyl-CoA => acetate (M00579)
